Organism: Bordetella ansorpii. Proteins placed by automatic annotation (unreviewed entries).

Other members. Genes: lspA_1 (SAMEA3906486_02275, A0A157SF54), lspA_2 (SAMEA3906486_03790, A0A157SMY5)

Pathway: lipoprotein biosynthesis (signal peptide cleavage) (protein modification) in Bordetella ansorpii.
